Lysine metabolism in Streptomyces olivaceus NRRL B 3009
Subsystem of EMBL GEMs Streptomyces olivaceus NRRL B 3009, a genome-scale metabolic model of Streptomyces olivaceus NRRL B 3009. It holds 6 reactions and 6 genes.
The model file names no subsystems; reactions are grouped by the subsystem or pathway that their identifiers have in BiGG, VMH, KEGG or MetaCyc, so a group may be only a fragment of its pathway.

reaction | equation | compartment | EC | gene rule | PMID
Lysine oxygenase | L-Lysine + O2 => CO2 + H+ + H2O + 5-Aminopentanamide | cytosol | 1.13.12.2 | WP_031035812.1 | -
APENTAMAH | H2O + 5-Aminopentanamide => 5-Aminopentanoate + Ammonia | cytosol | 3.5.1.30 | WP_031035810.1 | -
5-aminopentanoate:2-oxoglutarate aminotransferase | 2-Oxoglutarate + 5-Aminopentanoate <=> L-Glutamate + 5-Oxopentanoate | cytosol | 2.6.1.48 | WP_031029370.1 | -
Glutarate-semialdehyde:NAD+ oxidoreductase | H2O + Nicotinamide adenine dinucleotide + 5-Oxopentanoate => 2 H+ + Nicotinamide adenine dinucleotide - reduced + Glutarate | cytosol | 1.2.1.20 | FYC74_RS16135 [WP_003974443_1] or WP_031029368.1 | -
Glutaryl-CoA synthetase | ATP + Coenzyme A + Glutarate => ADP + Phosphate + Glutaryl-CoA | cytosol | 6.2.1.6 | - | -
Glutaryl-CoA dehydrogenase (citosol) | Flavin adenine dinucleotide oxidized + H+ + Glutaryl-CoA => Crotonoyl-CoA + CO2 + Flavin adenine dinucleotide reduced | cytosol | 1.3.99.7 | WP_031040810.1 | -